# Protein biosynthesis > translation initiation > pre-initiation complex (PIC) > eIF2A factor

Organism: Chondrus crispus
Source: MapMan bin assignment (Mercator4 X4, Ensembl Plants 39)

Genes assigned to this bin (1):
- CHC_T00008211001 (hypothetical protein)

Identifier: 17.3.1.4
Parent bin: Protein biosynthesis > translation initiation > pre-initiation complex (PIC)
